Galactose metabolism in Campylobacter novaezeelandiae

Class: Carbohydrate metabolism. Proteins placed by automatic annotation (unreviewed entries).

Member: UDP-glucose 4-epimerase (EC 5.1.3.2). Genes: galE (DU473_05515, A0A4Q9JTN0)
  UDP-alpha-D-glucose = UDP-alpha-D-galactose [RHEA:22168]
